Organism: Elaeis guineensis
Source: MapMan bin assignment (PLAZA 5.0)

Acetolactate synthase complex (3):
p5.00_sc09449_p0001, p5.00_sc00073_p0066, p5.00_sc34092_p0001

Reductoisomerase (3):
p5.00_sc00050_p0032 p5.00_sc00018_p0111 p5.00_sc00126_p0010

Dehydratase (1):
p5.00_sc00017_p0167

Valine/leucine/isoleucine aminotransferase (3):
p5.00_sc00123_p0021, p5.00_sc00011_p0122, p5.00_sc00011_p0121

Leucine (6):
p5.00_sc00009_p0238, p5.00_sc00023_p0125, p5.00_sc00048_p0005, p5.00_sc00048_p0006, p5.00_sc00048_p0007, p5.00_sc00108_p0012

MapMan bin: Amino acid metabolism > biosynthesis > pyruvate family > pyruvate-derived amino acids
Identifier: 4.1.3.2
Parent bin: Amino acid metabolism > biosynthesis > pyruvate family
Child terms with annotated genes: Amino acid metabolism > biosynthesis > pyruvate family > pyruvate-derived amino acids > acetolactate synthase complex (3); Amino acid metabolism > biosynthesis > pyruvate family > pyruvate-derived amino acids > ketol-acid reductoisomerase (3); Amino acid metabolism > biosynthesis > pyruvate family > pyruvate-derived amino acids > dihydroxy-acid dehydratase (1); Amino acid metabolism > biosynthesis > pyruvate family > pyruvate-derived amino acids > valine/leucine/isoleucine aminotransferase (3); Amino acid metabolism > biosynthesis > pyruvate family > pyruvate-derived amino acids > leucine (6)
